Isoleucine, leucine, valine biosynthesis in Candidatus Diapherotrites archaeon

Genome GCA_016699555.1 (Other_Archaea); 1 of 11 orthologous groups present.

- AspB, Alanine aminotransferase (COG0436; EC 2.6.1.2): IPJ89_05100 (QQR92494.1, 400 aa)
Not found in this genome: IlvA (COG1171), IlvB (COG0028), IlvH (COG0440), IlvC (COG0059), IlvD (COG0129), LeuA (COG0119), LeuC (COG0065), LeuD (COG0066), IlvE (COG0115), TyrB (COG1448)
